Nucleotide metabolism > pyrimidines > phosphotransfers > uridylate kinase
Beta vulgaris, MapMan bin assignment (PLAZA 5.0)

Identifier: 6.2.3.1
Parent bin: Nucleotide metabolism > pyrimidines > phosphotransfers

Genes assigned to this bin (3):
- EL10Ac2g04563
- EL10Ac3g05820
- EL10Ac4g10374
